Organism: Cryobacterium tepidiphilum. Proteins placed by automatic annotation (unreviewed entries).

Sub-pathway: 1,4-dihydroxy-2-naphthoate from chorismate
Step 2 of 7: 2-succinyl-5-enolpyruvyl-6-hydroxy-3-cyclohexene-1-carboxylic-acid synthase (EC 2.2.1.9). Genes: menD (EEJ31_09285, A0A3M8L9X5)
  isochorismate + 2-oxoglutarate + H(+) = 5-enolpyruvoyl-6-hydroxy-2-succinyl-cyclohex-3-ene-1-carboxylate + CO2 [RHEA:25593]
Step 4 of 7: o-succinylbenzoate synthase (EC 4.2.1.113). Genes: menC (EEJ31_09225, A0A3M8L9W9)
  (1R,6R)-6-hydroxy-2-succinyl-cyclohexa-2,4-diene-1-carboxylate = 2-succinylbenzoate + H2O [RHEA:10196]
Step 6 of 7: 1,4-dihydroxy-2-naphthoyl-CoA synthase (EC 4.1.3.36). Genes: menB (EEJ31_09260, A0A3M8L9D3)
  2-succinylbenzoyl-CoA + H(+) = 1,4-dihydroxy-2-naphthoyl-CoA + H2O [RHEA:26562]

Pathway: 1,4-dihydroxy-2-naphthoate biosynthesis (quinol/quinone metabolism) in Cryobacterium tepidiphilum.
